Adenosylcobalamin biosynthesis in Candidatus Afipia apatlaquensis

Class: Cofactor biosynthesis. Proteins placed by automatic annotation (unreviewed entries).

Sub-pathway: adenosylcobalamin from cob(II)yrinate a,c-diamide
Step 2 of 7: corrinoid adenosyltransferase (EC 2.5.1.17). Genes: G4V63_10645 (A0A7C9RF07)
  2 cob(II)alamin + reduced [electron-transfer flavoprotein] + 2 ATP = 2 adenosylcob(III)alamin + 2 triphosphate + oxidized [electron-transfer flavoprotein] + 3 H(+) [RHEA:28671]
  2 cob(II)yrinate a,c diamide + reduced [electron-transfer flavoprotein] + 2 ATP = 2 adenosylcob(III)yrinate a,c-diamide + 2 triphosphate + oxidized [electron-transfer flavoprotein] + 3 H(+) [RHEA:11528]
